Nicotinate and nicotinamide metabolism - Schaalia odontolytica
KEGG pathway soo00760
Organism: Schaalia odontolytica (Prokaryotes > Bacteria > Actinomycetota > Schaalia)
Genes are placed on KEGG's reference pathway by orthology. The organism may not use every step.
Class: Metabolism > Metabolism of cofactors and vitamins

## Reactions
* Nicotinate D-ribonucleotide <=> Deamino-NAD+. ATP + Nicotinate D-ribonucleotide <=> Diphosphate + Deamino-NAD+ (R03005, EC 2.7.7.18). Catalysed by nicotinate-nucleotide adenylyltransferase: FBF35_06310.
* Deamino-NAD+ => NAD+. ATP + Deamino-NAD+ + L-Glutamine + H2O <=> AMP + Diphosphate + NAD+ + L-Glutamate (R00257, EC 6.3.5.1). Catalysed by NAD+ synthase (glutamine-hydrolysing): FBF35_08325.
* Nicotinate D-ribonucleotide <=> Nicotinate. Nicotinate D-ribonucleotide + Diphosphate + ADP + Orthophosphate <=> Nicotinate + 5-Phospho-alpha-D-ribose 1-diphosphate + ATP + H2O + H+ (R01724, EC 6.3.4.21). Catalysed by nicotinate phosphoribosyltransferase: FBF35_07105.
* Nicotinate D-ribonucleotide => Nicotinate D-ribonucleoside. Nicotinate D-ribonucleotide + H2O <=> Nicotinate D-ribonucleoside + Orthophosphate (R03346, EC 3.1.3.5). Catalysed by 5'-nucleotidase: FBF35_08400, FBF35_00240; 5'-nucleotidase: FBF35_09155.
* Nicotinate D-ribonucleoside <=> Nicotinate. Nicotinate D-ribonucleoside + Orthophosphate <=> Nicotinate + alpha-D-Ribose 1-phosphate + H+ (R02295, EC 2.4.2.1). Catalysed by purine-nucleoside phosphorylase: FBF35_03755; purine-nucleoside phosphorylase: deoD (FBF35_08360).
* Deamino-NAD+ => Nicotinate D-ribonucleotide. Deamino-NAD+ + H2O <=> AMP + Nicotinate D-ribonucleotide (R03004, EC 3.6.1.22). Catalysed by NAD+ diphosphatase: nudC (FBF35_07060).
* Nicotinamide => Nicotinate. Nicotinamide + H2O <=> Nicotinate + Ammonia (R01268, EC 3.5.1.19). Catalysed by nicotinamidase/pyrazinamidase: FBF35_02345.
* NAD+ => Nicotinamide D-ribonucleotide. NAD+ + H2O <=> AMP + Nicotinamide D-ribonucleotide (R00103, EC 3.6.1.22). Catalysed by NAD+ diphosphatase: nudC.
* Nicotinamide D-ribonucleotide <=> NAD+. ATP + Nicotinamide D-ribonucleotide <=> Diphosphate + NAD+ (R00137, EC 2.7.7.18). Catalysed by nicotinate-nucleotide adenylyltransferase: FBF35_06310.
* NAD+ => NADP+. ATP + NAD+ <=> ADP + NADP+ (R00104, EC 2.7.1.23). Catalysed by NAD+ kinase: FBF35_04945.
* NAD+ => Nicotinamide. NAD+ + Histone N6-acetyl-L-lysine + H2O <=> Nicotinamide + Histone-L-lysine + O-Acetyl-ADP-ribose + H+ (R10633, EC 2.3.1.286). Catalysed by NAD-dependent protein deacetylase/lipoamidase: FBF35_08305.
* NAD+ => Nicotinamide. NAD+ + Protein N6-acetyl-L-lysine + H2O <=> Nicotinamide + Protein lysine + O-Acetyl-ADP-ribose + H+ (R10634, EC 2.3.1.286). Catalysed by NAD-dependent protein deacetylase/lipoamidase: FBF35_08305.
* Nicotinamide D-ribonucleotide => Nicotinate D-ribonucleotide. Nicotinamide D-ribonucleotide + H2O <=> Nicotinate D-ribonucleotide + Ammonia (R02322, EC 3.5.1.42). Catalysed by nicotinamide-nucleotide amidase: FBF35_06690.
* Nicotinamide D-ribonucleotide => Nicotinamide-beta-riboside. Nicotinamide D-ribonucleotide + H2O <=> Nicotinamide-beta-riboside + Orthophosphate (R02323, EC 3.1.3.5). Catalysed by 5'-nucleotidase: FBF35_08400, FBF35_00240; 5'-nucleotidase: FBF35_09155.
* Nicotinamide-beta-riboside <=> Nicotinamide. Nicotinamide-beta-riboside + Orthophosphate <=> Nicotinamide + alpha-D-Ribose 1-phosphate (R02294, EC 2.4.2.1). Catalysed by purine-nucleoside phosphorylase: FBF35_03755; purine-nucleoside phosphorylase: deoD.
